MapMan bin: Lipid metabolism > lipid trafficking > endoplasmic reticulum-plasma membrane lipid transfer > lipid transfer protein (ORP3a)
Species: Physcomitrium patens
Database: MapMan bin assignment (PLAZA 5.0)
Identifier: 5.8.1.1
Parent bin: Lipid metabolism > lipid trafficking > endoplasmic reticulum-plasma membrane lipid transfer

Genes assigned to this bin (2):
- LOC112295816 (oxysterol-binding protein-related protein 3A)
- LOC112294598 (oxysterol-binding protein-related protein 3A)
